A KEGG organism pathway
Organism: Yersinia entomophaga (Prokaryotes > Bacteria > Enterobacteria > Yersinia)
The steps and any description are KEGG's general ones. This genome's genes are matched to them by orthology.

Reaction sequence 1 (genes listed for only part of it):
(1) Sulfur-carrier protein => Adenylyl-[sulfur-carrier protein]. Sulfur-carrier protein + ATP <=> Adenylyl-[sulfur-carrier protein] + Diphosphate (R07459, EC 2.7.7.73). Catalysed by sulfur carrier protein ThiS adenylyltransferase: PL78_06850.
(2) Adenylyl-[sulfur-carrier protein] => Thiocarboxy-[sulfur-carrier protein]. [Enzyme]-S-sulfanylcysteine + Adenylyl-[sulfur-carrier protein] + Reduced acceptor <=> AMP + Thiocarboxy-[sulfur-carrier protein] + [Enzyme]-cysteine + Acceptor (R07461, EC 2.8.1.4). Catalysed by tRNA uracil 4-sulfurtransferase: PL78_00350.
(3) New starting compound: L-Tyrosine => Iminoglycine. L-Tyrosine + S-Adenosyl-L-methionine + Reduced acceptor <=> Iminoglycine + 4-Cresol + 5'-Deoxyadenosine + L-Methionine + Acceptor (R10246, EC 4.1.99.19). Catalysed by 2-iminoacetate synthase: thiH (PL78_06865).
(4) 1-Deoxy-D-xylulose 5-phosphate + Iminoglycine + Thiocarboxy-[sulfur-carrier protein] => 2-[(2R,5Z)-2-Carboxy-4-methylthiazol-5(2H)-ylidene]ethyl phosphate. 1-Deoxy-D-xylulose 5-phosphate + Iminoglycine + Thiocarboxy-[sulfur-carrier protein] <=> 2-[(2R,5Z)-2-Carboxy-4-methylthiazol-5(2H)-ylidene]ethyl phosphate + Sulfur-carrier protein + 2 H2O (R10247, EC 2.8.1.10). Catalysed by thiazole synthase: PL78_06860.
(5) 2-[(2R,5Z)-2-Carboxy-4-methylthiazol-5(2H)-ylidene]ethyl phosphate => 2-(2-Carboxy-4-methylthiazol-5-yl)ethyl phosphate. Reaction R09977. No gene is listed for this step.
(6) New starting compound: Aminoimidazole ribotide => 4-Amino-2-methyl-5-(phosphooxymethyl)pyrimidine. Aminoimidazole ribotide + S-Adenosyl-L-methionine <=> 4-Amino-2-methyl-5-(phosphooxymethyl)pyrimidine + 5'-Deoxyadenosine + L-Methionine + Formate + CO (R03472, EC 4.1.99.17). Catalysed by phosphomethylpyrimidine synthase: PL78_06840.
(7) 4-Amino-2-methyl-5-(phosphooxymethyl)pyrimidine => 4-Amino-5-hydroxymethyl-2-methylpyrimidine diphosphate. ATP + 4-Amino-2-methyl-5-(phosphooxymethyl)pyrimidine <=> ADP + 4-Amino-5-hydroxymethyl-2-methylpyrimidine diphosphate (R04509, EC 2.7.4.7). Catalysed by hydroxymethylpyrimidine/phosphomethylpyrimidine kinase: PL78_15600.
(8) 4-Amino-5-hydroxymethyl-2-methylpyrimidine diphosphate + 2-(2-Carboxy-4-methylthiazol-5-yl)ethyl phosphate => Thiamin monophosphate. 4-Amino-5-hydroxymethyl-2-methylpyrimidine diphosphate + 2-(2-Carboxy-4-methylthiazol-5-yl)ethyl phosphate <=> Thiamin monophosphate + Diphosphate + CO2 (R10712, EC 2.5.1.3). Catalysed by thiamine-phosphate pyrophosphorylase: PL78_06845.
(9) Thiamin monophosphate => Thiamin diphosphate. ATP + Thiamin monophosphate <=> ADP + Thiamin diphosphate (R00617, EC 2.7.4.16). Catalysed by thiamine-monophosphate kinase: PL78_00325.

Reaction sequence 2 (genes listed for only part of it):
(1) 5-(2-Hydroxyethyl)-4-methylthiazole => 4-Methyl-5-(2-phosphooxyethyl)thiazole. Reaction R04448. No gene is listed for this step.
(2) New starting compound: 4-Amino-5-hydroxymethyl-2-methylpyrimidine => 4-Amino-2-methyl-5-(phosphooxymethyl)pyrimidine. ATP + 4-Amino-5-hydroxymethyl-2-methylpyrimidine <=> ADP + 4-Amino-2-methyl-5-(phosphooxymethyl)pyrimidine (R03471, EC 2.7.1.49). Catalysed by hydroxymethylpyrimidine/phosphomethylpyrimidine kinase: PL78_15600.
(3) 4-Amino-2-methyl-5-(phosphooxymethyl)pyrimidine => 4-Amino-5-hydroxymethyl-2-methylpyrimidine diphosphate. Reaction R04509 (PL78_15600), as in step 7 of reaction sequence 1.
(4) 4-Amino-5-hydroxymethyl-2-methylpyrimidine diphosphate + 4-Methyl-5-(2-phosphooxyethyl)thiazole => Thiamin monophosphate. 4-Amino-5-hydroxymethyl-2-methylpyrimidine diphosphate + 4-Methyl-5-(2-phosphooxyethyl)thiazole <=> Diphosphate + Thiamin monophosphate (R03223, EC 2.5.1.3). Catalysed by thiamine-phosphate pyrophosphorylase: PL78_06845.

Further reactions:
- Thiamin monophosphate => Thiamine. Thiamin monophosphate + H2O <=> Thiamine + Orthophosphate (R02135, EC 3.1.3.1, 3.1.3.100). Catalysed by alkaline phosphatase: PL78_05385; ribosome biogenesis GTPase / thiamine phosphate phosphatase: PL78_12725.
- Thiamin diphosphate => Thiamin monophosphate. Thiamin diphosphate + H2O <=> Thiamin monophosphate + Orthophosphate (R00615, EC 3.6.1.-). Catalysed by ribosome biogenesis GTPase / thiamine phosphate phosphatase: PL78_12725.
- Thiamin diphosphate => Thiamin triphosphate. Thiamin diphosphate + ADP <=> Thiamin triphosphate + AMP (R11319, EC 2.7.4.3). Catalysed by adenylate kinase: adk (PL78_00670).
- Thiamine => Thiamin monophosphate. ATP + Thiamine <=> ADP + Thiamin monophosphate (R02134, EC 2.7.1.89). Catalysed by thiamine kinase: PL78_03170.
- D-Glyceraldehyde 3-phosphate + Pyruvate => 1-Deoxy-D-xylulose 5-phosphate. Pyruvate + D-Glyceraldehyde 3-phosphate <=> 1-Deoxy-D-xylulose 5-phosphate + CO2 (R05636, EC 2.2.1.7). Catalysed by 1-deoxy-D-xylulose-5-phosphate synthase: PL78_00335.
- [Enzyme]-cysteine + L-Cysteine => [Enzyme]-S-sulfanylcysteine. [Enzyme]-cysteine + L-Cysteine <=> [Enzyme]-S-sulfanylcysteine + L-Alanine (R07460, EC 2.8.1.7). Catalysed by cysteine desulfurase: PL78_15450.

Compounds on the reference map, across all species:
NAD+; Pyridoxal phosphate; Pyruvate; Glycine; Thiamin diphosphate; L-Tyrosine; L-Cysteine; D-Glyceraldehyde 3-phosphate; Thiamine; Thiamin monophosphate; 4-Amino-5-hydroxymethyl-2-methylpyrimidine; Thiamine acetic acid; Thiamin triphosphate; Aminoimidazole ribotide; 5-(2-Hydroxyethyl)-4-methylthiazole; 4-Methyl-5-(2-phosphooxyethyl)thiazole; 4-Amino-2-methyl-5-(phosphooxymethyl)pyrimidine; 4-Amino-5-hydroxymethyl-2-methylpyrimidine diphosphate; Thiamine aldehyde; 1-Deoxy-D-xylulose 5-phosphate; Iminoglycine; Sulfur-carrier protein; [Enzyme]-cysteine; [Enzyme]-S-sulfanylcysteine; Adenylyl-[sulfur-carrier protein]; Thiocarboxy-[sulfur-carrier protein]; N-Formyl-4-amino-5-aminomethyl-2-methylpyrimidine; 2-[(2R,5Z)-2-Carboxy-4-methylthiazol-5(2H)-ylidene]ethyl phosphate; 2-(2-Carboxy-4-methylthiazol-5-yl)ethyl phosphate; 4-Amino-5-aminomethyl-2-methylpyrimidine; ADP-5-ethyl-4-methylthiazole-2-carboxylate

The pathway described above: Thiamine metabolism - Yersinia entomophaga
KEGG pathway yeg00730
Class: Metabolism > Metabolism of cofactors and vitamins

Modules complete in this genome:
- Thiamine biosynthesis, prokaryotes, AIR (+ DXP/tyrosine) => TMP/TPP (M00127)

Related pathways:
- Glycolysis / Gluconeogenesis; Purine metabolism; Glycine, serine and threonine metabolism; Cysteine and methionine metabolism; Phenylalanine, tyrosine and tryptophan biosynthesis; Vitamin B6 metabolism
